One carbon pool by folate in Chlorella ohadii
Subsystem of Chlorella Ohadii GEM (fayazsoleymani/c_ohadii_GEM), a genome-scale metabolic model of Chlorella ohadii. It holds 6 reactions and 5 genes.
The model file names no subsystems; reactions are grouped by the subsystem or pathway that their identifiers have in BiGG, VMH, KEGG or MetaCyc, so a group may be only a fragment of its pathway.

reaction | equation | compartment | EC | gene rule | PMID
CTP:D-tagatose 6-phosphate 1-phosphotransferase | CDP + D-tagatofuranose 1,6-bisphosphate -> D-tagatofuranose 6-phosphate + CTP | cytoplasm | - | KAI7838960.1 or KAI7843877.1 or KAI7842609.1 or KAI7844542.1 | -
R07889 | 3-Hydroxy-OPC8-CoA -> H2O + trans-2-Enoyl-OPC8-CoA | cytoplasm | - | KAI7838795.1 | - Closed in the default model.
5,6,7,8-Tetrahydrofolate:NAD+ oxidoreductase | 1.63745e-05 prot_KAI7835631.1 + pmet_R00936 -> | 0 | - | - | -
5,6,7,8-Tetrahydrofolate:NAD+ oxidoreductase | 8.78411e-05 prot_KAI7835628.1 + pmet_R00936 -> | 0 | - | - | -
5,6,7,8-Tetrahydrofolate:NAD+ oxidoreductase | 2.1685e-05 prot_KAI7835631.1 [0] + pmet_R00936 [boundary] -> | several | - | - | -
5,6,7,8-Tetrahydrofolate:NAD+ oxidoreductase | 0.000118299 prot_KAI7835628.1 [0] + pmet_R00936 [boundary] -> | several | - | - | -